# Naphthalene degradation - Sphingomonas suaedae
KEGG pathway ssua00626
Organism: Sphingomonas suaedae (Prokaryotes > Bacteria > Alphaproteobacteria > Sphingomonas)
The steps and any description are KEGG's general ones. This genome's genes are matched to them by orthology.
Class: Metabolism > Xenobiotics biodegradation and metabolism

Reactions:
1-Hydroxymethylnaphthalene => 1-Naphthaldehyde. 1-Hydroxymethylnaphthalene + NAD+ <=> 1-Naphthaldehyde + NADH + H+ (R06917, EC 1.1.1.1). Catalysed by S-(hydroxymethyl)glutathione dehydrogenase / alcohol dehydrogenase: FPZ54_12120, FPZ54_19050; alcohol dehydrogenase, propanol-preferring: adhP (FPZ54_09065).
(2-Naphthyl)methanol => 2-Naphthaldehyde. (2-Naphthyl)methanol + NAD+ <=> 2-Naphthaldehyde + NADH + H+ (R06927, EC 1.1.1.1). Catalysed by S-(hydroxymethyl)glutathione dehydrogenase / alcohol dehydrogenase: FPZ54_12120, FPZ54_19050; alcohol dehydrogenase, propanol-preferring: adhP.

Compounds on the reference map, across all species:
Catechol; Succinyl-CoA; 2,5-Dihydroxybenzoate; Salicylate; Naphthalene; (2-Naphthyl)methanol; 2,3-Dihydroxytoluene; Naphthalene-1,2-diol; 1-Hydroxy-2-naphthoate; cis-1,2-Dihydronaphthalene-1,2-diol; Salicylaldehyde; trans-o-Hydroxybenzylidenepyruvate; 2-Hydroxychromene-2-carboxylate; 4-Methylcatechol; 1-Methylnaphthalene; cis-1,2-Dihydroxy-1,2-dihydro-8-methylnaphthalene; 1,2-Dihydroxy-8-methylnaphthalene; 2-Hydroxy-8-methylchromene-2-carboxylate; 2-Hydroxy-3-methylbenzalpyruvate; 3-Methylsalicylaldehyde; 3-Methylsalicylate; 1-Hydroxymethylnaphthalene; 1-Naphthaldehyde; 1-Naphthoic acid; cis-1,2-Dihydroxy-1,2-dihydro-8-carboxynaphthalene; 1,2-Dihydroxy-8-carboxynaphthalene; 2-Carboxy-2-hydroxy-8-carboxychromene; 2-Hydroxy-3-carboxybenzalpyruvate; 3-Formylsalicylic acid; 2-Hydroxyisophthalic acid; 2-Methylnaphthalene; 2-Naphthaldehyde; 4-Formylsalicylic acid; 2-Naphthoic acid; cis-1,2-Dihydroxy-1,2-dihydro-7-methylnaphthalene; 4-Methylsalicylate; cis-1,2-Dihydroxy-1,2-dihydro-7-hydroxymethylnaphthalene; 1,2-Dihydroxy-7-hydroxymethylnaphthalene; 2-Hydroxy-7-hydroxymethylchromene-2-carboxylate; 2-Hydroxy-4-hydroxymethylbenzalpyruvate; 4-Hydroxymethylsalicylaldehyde; 4-Hydroxymethylsalicylate; 4-Hydroxymethylcatechol; 5,6,7,8-Tetrahydro-2-naphthoic acid; cis-2-Carboxycyclohexyl-acetic acid; Decahydro-2-naphthoic acid; Tetralin; 2-Naphtylmethylsuccinic acid; Naphthyl-2-methyl-succinyl-CoA; Naphthyl-2-methylene-succinyl-CoA; Naphthyl-2-hydroxymethyl-succinyl CoA; Naphthyl-2-oxomethyl-succinyl-CoA; 2-Naphthoyl-CoA; 1,6-Naphthalenedisulfonic acid; 2,6-Naphthalenedisulfonic acid; 1,2-Dihydroxynaphthalene-6-sulfonate; (Z)-4-(2-Hydroxy-5-sulfonatophenyl)-2-oxo-3-butenoate; 5-Sulfosalicylate; 1-Naphthalenesulfonic acid; 2-Naphthalenesulfonic acid

Related pathways:
Tyrosine metabolism; Benzoate degradation
